Pyruvate fermentation to lactate in Clostridium fungisolvens

Class: Fermentation. Proteins placed by automatic annotation (unreviewed entries).

Sub-pathway: (S)-lactate from pyruvate
Step 1 of 1: L-lactate dehydrogenase (EC 1.1.1.27). Genes: ldh (bsdtw1_01258, A0A6V8SD73), ldh (bsdtw1_04785, A0A6V8SMW2)
  (S)-lactate + NAD(+) = pyruvate + NADH + H(+) [RHEA:23444]
